Citrate cycle (TCA cycle) in unclassified Bacteroides (metagenomic species pangenome msp_0293)
Subsystem of Gut microbiome atlas model msp_0293, a genome-scale metabolic model of unclassified Bacteroides (metagenomic species pangenome msp_0293). It holds 11 reactions.
The model file names no subsystems; reactions are grouped by the subsystem or pathway that their identifiers have in BiGG, VMH, KEGG or MetaCyc, so a group may be only a fragment of its pathway.

- H+ + Oxalosuccinate => CO2 + 2-Oxoglutarate in the cytosol. Oxalosuccinate:NADP+ oxidoreductase (decarboxylating) (EC 1.1.1.42), no gene assigned.
- CoA + 2-Oxoglutarate + 2 Oxidizedferredoxin => CO2 + 2 H+ + Succinyl-CoA + 2 Reducedferredoxin in the cytosol. 2-oxoglutarate:ferredoxin oxidoreductase (decarboxylating) (EC 1.2.7.3), no gene assigned.
- Succinyl-CoA + Dihydrolipoamide <=> CoA + S-Succinyldihydrolipoamide in the cytosol. succinyl-CoA:enzyme N6-(dihydrolipoyl)lysine S-succinyltransferase (EC 2.3.1.61), no gene assigned.
- NAD + L-Malate <=> NADH + Oxaloacetate + H+ in the cytosol. (S)-malate:NAD+ oxidoreductase (EC 1.1.1.37), no gene assigned.
- ATP + Pyruvate + H2CO3 <=> ADP + Phosphate + Oxaloacetate + H+ in the cytosol. Pyruvate:carbon-dioxide ligase (ADP-forming) (EC 6.4.1.1), no gene assigned.
- H2O + Acetyl-CoA + Oxaloacetate => CoA + H+ + Citrate in the cytosol. Citrate oxaloacetate-lyase ((pro-3S)-CH2COO- -> acetyl-CoA) (EC 2.3.3.1, 2.3.3.3, 4.1.3.7), no gene assigned.
- Citrate <=> H2O + cis-Aconitate in the cytosol. citrate hydro-lyase (EC 4.2.1.3, 4.2.1.4), no gene assigned.
- Isocitrate <=> H2O + cis-Aconitate in the cytosol. isocitrate hydro-lyase (EC 4.2.1.3), no gene assigned.
- L-Malate <=> H2O + Fumarate in the cytosol. (S)-Malate hydro-lyase (EC 4.2.1.2), no gene assigned.
- Succinate + Q <=> Fumarate + QH2 in the cytosol. Succinate:ubiquinone oxidoreductase (EC 1.3.5.1), no gene assigned.
- NADPH + H+ + Oxalosuccinate => NADP + Isocitrate in the cytosol. Isocitrate:NADP+ oxidoreductase (decarboxylating) (EC 1.1.1.42), no gene assigned.